One subsystem of AGORA2 Vagococcus fluvialis DSM 5731, a genome-scale metabolic model of Vagococcus fluvialis DSM 5731, version 2.01: 9 reactions and 17 genes.

reaction | equation | compartment | EC | gene rule | PMID
Alanine glyoxylate aminotransferase (irreversible) | L-alanine + glyoxylate => Glycine + Pyruvate | cytosol | 2.6.1.44 | DFR54_RS01660 and DFR54_RS01660 | -
Alanine dehydrogenase (EC 1.4.1.1) | L-alanine + H2O + NAD+ <=> H+ + NADH + Ammonium + Pyruvate | cytosol | 1.4.1.1 | DFR54_RS06490 or DFR54_RS12305 or ald | -
Alanine Racemase | L-alanine <=> D-alanine | cytosol | 5.1.1.1 | vanT or alr | -
D-alanine--D-alanine ligase (EC 6.3.2.4) | 2 D-alanine + ATP => ADP + D-Alanyl-D-alanine + H+ + phosphate | cytosol | 6.3.2.4 | - | -
Asparagine Synthase (Glutamine-Hydrolysing) | L-aspartate + ATP + L-glutamine + H2O => AMP + L-asparagine + L-glutamate + H+ + Diphosphate | cytosol | 6.3.5.4 | asnB | -
L-Asparagine Amidohydrolase / Cyanoamino Acid Metabolism / Nitrogen Metabolism Ec:3.5.1.1 Ec:3.5.1.38 | L-asparagine + H2O => L-aspartate + Ammonium | cytosol | 3.5.1.38 | DFR54_RS00900 | -
asparagine synthetase | L-aspartate + ATP + Ammonium => AMP + L-asparagine + H+ + Diphosphate | cytosol | 6.3.1.1 | asnA | -
L-aspartase | L-aspartate => Fumarate + Ammonium | cytosol | 4.3.1.1 | DFR54_RS00895 | -
Aspartate Transaminase | 2-Oxoglutarate + L-aspartate <=> L-glutamate + Oxaloacetate | cytosol | 2.6.1.1 | DFR54_RS05170 or DFR54_RS00995 or DFR54_RS11035 or DFR54_RS05105 or DFR54_RS10765 or DFR54_RS00985 or DFR54_RS05415 | -

Genes: DFR54_RS01660, DFR54_RS06490, DFR54_RS12305, ald, vanT, alr, asnB, asnA, DFR54_RS00895, DFR54_RS05170, DFR54_RS00995, DFR54_RS11035, DFR54_RS05105, DFR54_RS10765, DFR54_RS00985, DFR54_RS05415, DFR54_RS00900

Subsystem: Alanine and aspartate metabolism